One subsystem of Gut microbiome atlas model msp_0794, a genome-scale metabolic model of Slackia isoflavoniconvertens (metagenomic species pangenome msp_0794): 10 reactions.
The model file names no subsystems; reactions are grouped by the subsystem or pathway that their identifiers have in BiGG, VMH, KEGG or MetaCyc, so a group may be only a fragment of its pathway.

- PPi + AMP + Phosphoenolpyruvate -> ATP + Phosphate + Pyruvate + H+ in the cytosol. ATP:pyruvate,orthophosphate phosphotransferase (EC 2.7.9.1), no gene assigned.
- CoA + Pyruvate -> Acetyl-CoA + Formate in the cytosol. Acetyl-CoA:formate C-acetyltransferase (EC 2.3.1.54), no gene assigned.
- NAD + L-Malate <-> NADH + CO2 + Pyruvate in the cytosol. (S)-Malate:NADP+ oxidoreductase(oxaloacetate-decarboxylating) (EC 1.1.1.38, 1.1.1.39, 1.1.1.40, 4.1.1.3), no gene assigned.
- NADP + L-Malate <-> NADPH + CO2 + Pyruvate in the cytosol. (S)-Malate:NADP+ oxidoreductase(oxaloacetate-decarboxylating) (EC 1.1.1.38, 1.1.1.39, 1.1.1.40, 4.1.1.3), no gene assigned.
- Oxaloacetate + H+ -> CO2 + Pyruvate in the cytosol. Oxaloacetate carboxy-lyase (EC 4.1.1.3), no gene assigned.
- CoA + Acetyl adenylate -> AMP + Acetyl-CoA in the cytosol. Acetyl adenylate:CoA ligase (AMP-forming) (EC 6.2.1.1), no gene assigned.
- PPi + Acetyl adenylate -> ATP + Acetate + H+ in the cytosol. Acetate:CoA ligase (AMP-forming) (EC 6.2.1.1), no gene assigned.
- H2O + (R)-S-Lactoylglutathione -> GSH + H+ + D-Lactate in the cytosol. S-(2-Hydroxyacyl)glutathione hydrolase (EC 3.1.2.6), no gene assigned.
- 2 Cytochrome c3+ + D-Lactate -> Pyruvate + 2 H+ + 2 Cytochrome c2+ in the cytosol. (R)-Lactate:ferricytochrome-c 2-oxidoreductase (EC 1.1.2.4, 1.1.2.5), no gene assigned.
- (R)-S-Lactoylglutathione -> GSH + 2-Oxopropanal in the cytosol. (R)-S-Lactoylglutathione methylglyoxal-lyase (isomerizing) (EC 4.4.1.5), no gene assigned.

Subsystem: Pyruvate metabolism